One subsystem of Path2Models BMID000000140992, a genome-scale metabolic model of Haliangium ochraceum (strain DSM 14365 / JCM 11303 / SMP-2): 1 reaction and 1 gene.
The model assigns no subsystems; reactions are grouped by the KEGG pathway of their KEGG reaction, so a group may be only a fragment of its pathway. Arrows are two-way because the pipeline did not curate directions.

- piceatannol ⇌ trans-resveratrol in the intracellular. R04257 (EC 1.14.-.-), encoded by Hoch_2513.

Subsystem: Stilbenoid, diarylheptanoid and gingerol biosynthesis